L-homocysteine biosynthesis in Imhoffiella purpurea

Class: Amino-acid biosynthesis. Proteins placed by automatic annotation (unreviewed entries).

Sub-pathway: L-homocysteine from S-adenosyl-L-homocysteine
Step 1 of 1: adenosylhomocysteinase (EC 3.13.2.1). Genes: ahcY (D779_1389, W9VYG1)
  S-adenosyl-L-homocysteine + H2O = L-homocysteine + adenosine [RHEA:21708]
